Protoporphyrin-IX biosynthesis in Jeotgalibacillus campisalis

Class: Porphyrin-containing compound metabolism. Proteins placed by automatic annotation (unreviewed entries).

Sub-pathway: 5-aminolevulinate from L-glutamyl-tRNA(Glu)
Step 1 of 2: glutamyl-tRNA reductase (EC 1.2.1.70). Genes: hemA (KR50_29100, A0A0C2R7K1)
  (S)-4-amino-5-oxopentanoate + tRNA(Glu) + NADP(+) = L-glutamyl-tRNA(Glu) + NADPH + H(+) [RHEA:12344]
Step 2 of 2: glutamate-1-semialdehyde 2,1-aminomutase (EC 5.4.3.8). Genes: hemL (KR50_29050, A0A0C2R7J6), hemL (KR50_24970, A0A0C2RA22)
  (S)-4-amino-5-oxopentanoate = 5-aminolevulinate [RHEA:14265]

Sub-pathway: coproporphyrinogen-III from 5-aminolevulinate
Step 1 of 4: porphobilinogen synthase (EC 4.2.1.24). Genes: KR50_29060 (A0A0C2VP56)
  2 5-aminolevulinate = porphobilinogen + 2 H2O + H(+) [RHEA:24064]
Step 3 of 4: uroporphyrinogen-III synthase (EC 4.2.1.75). Genes: KR50_29070 (A0A0C2VBB4)
  hydroxymethylbilane = uroporphyrinogen III + H2O [RHEA:18965]
Step 4 of 4: uroporphyrinogen decarboxylase (EC 4.1.1.37). Genes: hemE (KR50_15070, A0A0C2RAJ7)
  uroporphyrinogen III + 4 H(+) = coproporphyrinogen III + 4 CO2 [RHEA:19865]
